Fatty acid metabolism in Daphnia galeata

Class: Lipid metabolism. Proteins placed by automatic annotation (unreviewed entries).

Other members. Genes: DGAL_LOCUS11912 (A0A8J2RU28)
